UMP biosynthesis via salvage pathway in Tychaedon coryphoeus

Class: Pyrimidine metabolism. Proteins placed by automatic annotation (unreviewed entries).

Sub-pathway: UMP from uridine
Step 1 of 1: uridine/cytidine kinase (EC 2.7.1.48). Genes: Uck1 (CERCOR_R03267, A0A851QUX3)
  uridine + ATP = UMP + ADP + H(+) [RHEA:16825]
  cytidine + ATP = CMP + ADP + H(+) [RHEA:24674]
Step 1 of 1: uridine/cytidine kinase (EC 2.7.1.48). Genes: Uck2 (CERCOR_R03387, A0A851QS40), Uckl1_0 (CERCOR_R06357, A0A851QZK4), Uckl1_1 (CERCOR_R03797, A0A851RFF7)
  cytidine + ATP = CMP + ADP + H(+) [RHEA:24674]
  uridine + ATP = UMP + ADP + H(+) [RHEA:16825]

Sub-pathway: uracil from uridine (phosphorylase route)
Step 1 of 1: uridine phosphorylase (EC 2.4.2.3); pyrimidine-nucleoside phosphorylase (EC 2.4.2.2). Genes: Upp1 (CERCOR_R01961, A0A851RBC8), Upp2 (CERCOR_R00981, A0A851RCA7)
  uridine + phosphate = alpha-D-ribose 1-phosphate + uracil [RHEA:24388]
